Organism: Mycoplasmopsis mustelae. Proteins placed by automatic annotation (unreviewed entries).

Member: acyl phosphate:glycerol-3-phosphate acyltransferase (EC 2.3.1.275). Genes: plsY (BCF59_0266, A0A4R7UCY2)
  an acyl phosphate + sn-glycerol 3-phosphate = a 1-acyl-sn-glycero-3-phosphate + phosphate [RHEA:34075]
Member: phosphate acyltransferase (EC 2.3.1.274). Genes: plsX (BCF59_0289, A0A4R7UD35)
  a fatty acyl-[ACP] + phosphate = an acyl phosphate + holo-[ACP] [RHEA:42292]

Pathway: phospholipid metabolism (lipid metabolism) in Mycoplasmopsis mustelae.
